Glyoxylate and dicarboxylate metabolism - Hymenobacter sediminicola
KEGG pathway hsk00630
Organism: Hymenobacter sediminicola (Prokaryotes > Bacteria > Bacteroidota > Hymenobacter)
Derived from the reference map by orthology, which does not show that the pathway is active here.
Only part of this genome's gene assignments is listed here.
Class: Metabolism > Carbohydrate metabolism

Glyoxylate cycle (module M00012, complete in this genome)
1) Acetyl-CoA + Oxaloacetate <=> Citrate. Citrate + CoA <=> Acetyl-CoA + H2O + Oxaloacetate (R00351, EC 2.3.3.1). Catalysed by citrate synthase: H4317_09895.
2) Citrate <=> cis-Aconitate. Citrate <=> cis-Aconitate + H2O (R01325, EC 4.2.1.3). Catalysed by aconitate hydratase A / 2-methylisocitrate dehydratase: H4317_13495.
3) cis-Aconitate <=> Isocitrate. Isocitrate <=> cis-Aconitate + H2O (R01900, EC 4.2.1.3). Catalysed by aconitate hydratase A / 2-methylisocitrate dehydratase: H4317_13495.
4) Isocitrate => Glyoxylate. Isocitrate <=> Succinate + Glyoxylate (R00479, EC 4.1.3.1). Catalysed by isocitrate/methylisocitrate lyase: aceA (H4317_05420).
5) Acetyl-CoA + Glyoxylate <=> (S)-Malate. (S)-Malate + CoA <=> Acetyl-CoA + H2O + Glyoxylate (R00472, EC 2.3.3.9). Catalysed by malate synthase: aceB (H4317_05415).
6) (S)-Malate <=> Oxaloacetate. (S)-Malate + NAD+ <=> Oxaloacetate + NADH + H+ (R00342, EC 1.1.1.37). Catalysed by malate dehydrogenase: mdh (H4317_14885).

Propanoyl-CoA metabolism, propanoyl-CoA => succinyl-CoA (module M00741, partly present)
1) Propanoyl-CoA => (S)-Methylmalonyl-CoA. ATP + Propanoyl-CoA + HCO3- <=> ADP + Orthophosphate + (S)-Methylmalonyl-CoA (R01859, EC 6.4.1.3). Catalysed by propionyl-CoA carboxylase beta subunit: H4317_14660.
2) (S)-Methylmalonyl-CoA => (R)-Methylmalonyl-CoA. (R)-Methylmalonyl-CoA <=> (S)-Methylmalonyl-CoA (R02765, EC 5.1.99.1). Catalysed by methylmalonyl-CoA/ethylmalonyl-CoA epimerase: mce (H4317_07430).
3) (R)-Methylmalonyl-CoA <=> Succinyl-CoA (R00833, EC 5.4.99.2). Catalysed by methylmalonyl-CoA mutase: scpA (H4317_05155), H4317_05160.

Further reactions
* Acetyl-CoA => Acetoacetyl-CoA. 2 Acetyl-CoA <=> CoA + Acetoacetyl-CoA (R00238, EC 2.3.1.9). Catalysed by acetyl-CoA C-acetyltransferase: H4317_11290.
* (2S)-Ethylmalonyl-CoA <=> (2R)-Ethylmalonyl-CoA (R09979, EC 5.1.99.1). Catalysed by methylmalonyl-CoA/ethylmalonyl-CoA epimerase: mce.
* Hydrogen peroxide => Oxygen. 2 Hydrogen peroxide <=> Oxygen + 2 H2O (R00009, EC 1.11.1.6). Catalysed by catalase: H4317_01240, H4317_15300.
* Glycine => L-Serine. 5,10-Methylenetetrahydrofolate + Glycine + H2O <=> Tetrahydrofolate + L-Serine (R00945, EC 2.1.2.1). Catalysed by glycine hydroxymethyltransferase: H4317_00385.
* Glycine => Ammonia. Glycine + Tetrahydrofolate + NAD+ <=> 5,10-Methylenetetrahydrofolate + Ammonia + CO2 + NADH + H+ (R01221, EC 1.4.1.27). Catalysed by glycine cleavage system P protein (glycine dehydrogenase): gcvP (H4317_01845); dihydrolipoyl dehydrogenase: lpdA (H4317_01970), lpdA (H4317_14050); glycine cleavage system T protein (aminomethyltransferase): gcvT (H4317_05370); glycine cleavage system H protein: gcvH (H4317_02455).
* L-Glutamate => L-Glutamine. ATP + L-Glutamate + Ammonia <=> ADP + Orthophosphate + L-Glutamine (R00253, EC 6.3.1.2). Catalysed by glutamine synthetase: H4317_08860.
* Acetate => Acetyl-CoA. ATP + Acetate + CoA <=> AMP + Diphosphate + Acetyl-CoA (R00235, EC 6.2.1.1). Catalysed by acetyl-CoA synthetase: acs (H4317_10300).
* 4-Hydroxy-2-oxoglutarate <=> Pyruvate + Glyoxylate (R00470, EC 4.1.3.42). Catalysed by 2-dehydro-3-deoxyphosphogluconate aldolase / (4S)-4-hydroxy-2-oxoglutarate aldolase: H4317_12660, H4317_16365.

Modules complete in this genome
* Glyoxylate cycle (M00012)
* Glycine cleavage system (M00621)
